A KEGG organism pathway
Organism: Chlamydia serpentis (Prokaryotes > Bacteria > Chlamydiota > Chlamydia)
Derived from the reference map by orthology, which does not show that the pathway is active here.

[Interactions and regulation (reference wiring, genes placed by orthology)]
  D-Glucose 6-phosphate is linked to uhpC (relation type not given).
  Acetoacetate is linked to zraS (relation type not given).
  zraS activates zraR by phosphorylation.

[Genes]
  appC (C10C_0082): Cytochrome bd-II oxidase subunit 1,cytochrome bd-II oxidase subunit 1,Bacterial Cytochrome Ubiquinol Oxidase [K00425; EC 7.1.1.7]
  appB (C10C_0083): Cytochrome bd-II oxidase subunit 2,cytochrome bd-II oxidase subunit 2,cytochrome d ubiquinol oxidase, subunit II,Cytochrome oxidase subunit II [K00426; EC 7.1.1.7]
  dnaA_1 (C10C_0279): chromosomal replication initiator protein [K02313]
  dnaA_2 (C10C_0390): chromosomal replication initiator protein [K02313]
  sigD (C10C_0328): RNA polymerase sigma factor FliA [K02405]
  C10C_0742: RNA polymerase sigma-54 factor [K03092]
  mucD (C10C_0950): Probable periplasmic serine endoprotease DegP-like precursor,serine endoprotease,Predicted protease with the C-terminal PDZ domain,peptidase Do,PDZ domain (Also known as DHR or GLGF) [K04771; EC 3.4.21.107]
  zraS (C10C_0544): Sensor protein ZraS,sensory histidine kinase AtoS,Signal transduction histidine kinase involved in nitrogen fixation and metabolism regulation,phosphate regulon sensor kinase PhoR,Histidine kinase-, DNA gyrase B-, and HSP90-like ATPase [K07710; EC 2.7.13.3]
  zraR (C10C_0546): two-component system, NtrC family, response regulator AtoC [K07714]
  uhpC (C10C_0630): MFS transporter, OPA family, sugar phosphate sensor protein UhpC [K07783]

This pathway is Two-component system - Chlamydia serpentis.
KEGG pathway csee02020
Class: Environmental Information Processing > Signal transduction
